Organism: Desulfoluna spongiiphila. Proteins placed by automatic annotation (unreviewed entries).

Sub-pathway: 5-phospho-alpha-D-ribose 1-diphosphate from D-ribose 5-phosphate (route I)
Step 1 of 1: ribose-phosphate diphosphokinase (EC 2.7.6.1). Genes: prs (SAMN05216233_110134, A0A1G5GG33)
  D-ribose 5-phosphate + ATP = 5-phospho-alpha-D-ribose 1-diphosphate + AMP + H(+) [RHEA:15609]

Sub-pathway: 5-phospho-alpha-D-ribose 1-diphosphate from D-ribose 5-phosphate (route II)
Step 3 of 3: ribose 1,5-bisphosphate phosphokinase (EC 2.7.4.23). Genes: phnN (SAMN05216233_10548, A0A1G5DXR7)
  alpha-D-ribose 1,5-bisphosphate + ATP = 5-phospho-alpha-D-ribose 1-diphosphate + ADP [RHEA:20109]

Pathway: 5-phospho-alpha-D-ribose 1-diphosphate biosynthesis (metabolic intermediate biosynthesis) in Desulfoluna spongiiphila.
